(S)-allantoin degradation in Devosia geojensis

Class: Nitrogen metabolism. Proteins placed by automatic annotation (unreviewed entries).

Member: ureidoglycolate lyase (EC 4.3.2.3). Genes: allA (VE25_16040, A0A0F5FPI9)
  (S)-ureidoglycolate = urea + glyoxylate [RHEA:11304]
